# Lipid metabolism > lipid degradation > fatty acid degradation > alternative beta-oxidation > monofunctional enoyl-CoA hydratase

Organism: Carpinus fangiana
Source: MapMan bin assignment (PLAZA 5.0)

Genes assigned to this bin (1):
- Cfa014030

Identifier: 5.7.3.3.1
Parent bin: Lipid metabolism > lipid degradation > fatty acid degradation > alternative beta-oxidation
